Urate degradation in Agromyces tardus

Class: Purine metabolism. Proteins placed by automatic annotation (unreviewed entries).

Sub-pathway: (S)-allantoin from urate
Step 1 of 3: factor independent urate hydroxylase (EC 1.7.3.3). Genes: pucL (EDM22_10750, A0A3M8ABH6)
  urate + O2 + H2O = 5-hydroxyisourate + H2O2 [RHEA:21368]
